Pathway: Naphthalene degradation - Pullulanibacillus sp. KACC 23026
KEGG pathway puk00626
Organism: Pullulanibacillus sp. KACC 23026 (Prokaryotes > Bacteria > Bacilli > Pullulanibacillus)
Derived from the reference map by orthology, which does not show that the pathway is active here.
Class: Metabolism > Xenobiotics biodegradation and metabolism

Reactions:
- 1-Hydroxymethylnaphthalene => 1-Naphthaldehyde. 1-Hydroxymethylnaphthalene + NAD+ <=> 1-Naphthaldehyde + NADH + H+ (R06917, EC 1.1.1.1). Catalysed by alcohol dehydrogenase: PU629_03415; S-(hydroxymethyl)glutathione dehydrogenase / alcohol dehydrogenase: PU629_02500.
- (2-Naphthyl)methanol => 2-Naphthaldehyde. (2-Naphthyl)methanol + NAD+ <=> 2-Naphthaldehyde + NADH + H+ (R06927, EC 1.1.1.1). Catalysed by alcohol dehydrogenase: PU629_03415; S-(hydroxymethyl)glutathione dehydrogenase / alcohol dehydrogenase: PU629_02500.
